Dimethylallyl diphosphate biosynthesis in Streptomyces lunaelactis

Class: Isoprenoid biosynthesis. Proteins placed by automatic annotation (unreviewed entries).

Sub-pathway: dimethylallyl diphosphate from (2E)-4-hydroxy-3-methylbutenyl diphosphate
Step 1 of 1: 4-hydroxy-3-methylbut-2-enyl diphosphate reductase (EC 1.17.7.4). Genes: ispH (SLUN_25735, A0A2R4T7G2)
  isopentenyl diphosphate + 2 oxidized [2Fe-2S]-[ferredoxin] + H2O = (2E)-4-hydroxy-3-methylbut-2-enyl diphosphate + 2 reduced [2Fe-2S]-[ferredoxin] + 2 H(+) [RHEA:24488]
  dimethylallyl diphosphate + 2 oxidized [2Fe-2S]-[ferredoxin] + H2O = (2E)-4-hydroxy-3-methylbut-2-enyl diphosphate + 2 reduced [2Fe-2S]-[ferredoxin] + 2 H(+) [RHEA:24825]

Sub-pathway: dimethylallyl diphosphate from isopentenyl diphosphate
Step 1 of 1: isopentenyl-diphosphate Delta-isomerase (EC 5.3.3.2). Genes: idi (SLUN_34100, A0A2R4TBJ3)
  isopentenyl diphosphate = dimethylallyl diphosphate [RHEA:23284]
